MapMan bin: Phytohormone action > gibberellin > modification and degradation > gibberellin-A12 hydration enzyme (GAS2)
Species: Eucalyptus grandis
Database: MapMan bin assignment (PLAZA 5.0)
Identifier: 11.6.3.3
Parent bin: Phytohormone action > gibberellin > modification and degradation

Genes assigned to this bin (2):
- LOC104421753 (protein DMR6-LIKE OXYGENASE 2)
- LOC104425938 (protein DMR6-LIKE OXYGENASE 2)
